Organism: Homo sapiens
Evidence: text mining, prediction, high-throughput screens or automatic expansion of pathway diagrams; not curated as such by hand

Text-mined or predicted regulation:
1. Transcription factors without a cited paper, each regulates transcription of [this gene product]: CEBPA, E2F1, E2F4, EGR1, ETS1, FOXA1, STAT1, TFAP2C, ZNF263 [PAZAR, DoRothEA confidence D]; CTCF [ARACNe-GTEx, PAZAR, DoRothEA confidence D]; ELK1, HBP1, KLF1, KMT2A, KMT2B, RARA, ZBTB11, ZFX, ZNF384, ZNF639 [ReMap, DoRothEA confidence D]; GABPA [ENCODE-proximal]

Target: EXOSC3
Identifier: Q9NQT5
Protein name: Exosome complex component RRP40